Organism: Rattus norvegicus
Category: Protein Pathway
Propagated by homology from SMP0119302

## Description
Protein synthesis is an essential life process that builds the important large amino acid macromolecules that function as enzymes, antibodies, and cellular structural components. Although synthesis begins with the transcription of DNA into RNA, this pathway depicts the reactions that occur during translation. Transcribed messenger RNA (mRNA), which contains the genetic code to direct protein synthesis, is transported out of the nucleus and becomes bound to ribosomes in the cytoplasm or endoplasmic reticulum. The amino acids required to assemble polypeptide chains are delivered to the ribosomes using transfer RNA (tRNA). Each tRNA molecule has both a binding site for a specific amino acid and a three-nucleotide sequence called the anticodon that forms three complementary base pairs with an mRNA codon. Charging or loading the appropriate amino acid onto its tRNA is carried out by an aminoacyl-tRNA synthetase (aaRS or ARS), also called tRNA-ligase. This enzyme catalyzes the esterification of an amino acid to one of all its compatible tRNAs to form an aminoacyl-tRNA. Each of the twenty amino acids has a corresponding aa-tRNA made by a specific aminoacyl-tRNA synthetase. Ribosomes match the anticodons of the charged tRNA molecules with successive codons of the mRNA. After a match is found, the ribosome transfers the amino acid from the matching tRNA onto the growing peptide chain via a reaction termed peptide condensation, and the tRNAs, no longer carrying amino acids, are released.

## Reactions and transport
1. tRNA(Thr) + Adenosine triphosphate + L-Threonine => Adenosine monophosphate + L-Threonyl-tRNA(Thr) + Pyrophosphate; catalyst: Threonine--tRNA ligase, cytoplasmic (Tars1); EC 6.1.1.3; in Cytoplasm
2. L-Threonyl-tRNA(Thr) + Large 60S Ribosomal Subunit (Rattus norvegicus)_Small 40S Ribosomal Subunit (Rattus norvegicus)_mRNA (Rps18, Rack1, Rps28, Rps15a, Rps23, Rps13, Rps17, Rps15, Rps16, Rps27, Rps4x, Rps26, Rps24, Rps29, Rpsa, Rps14, Rps3, Fau, Rps11, Rps12, Rps5, Rps10, Rps20, Rps9, Rps3a, Rps7, Rps19, Rps25, Rps8, Rps2, Rps6, Rps21, Rpl6, Rpl14, Rplp2, Rpl22, Rpl27a, Rpl7, Rpl28, Rpl37a, Rpl15, Rpl34, Rpl11, Rpl32, Rpl13a, Uba52, Rpl8, Rpl37, Rpl12, Rpl23a, Rpl18, Rpl24, Rpl19, Rpl5, Rpl4, Rpl17, Rpl38, Rpl10, Rpl39, Rpl30, Rpl36a, Rpl9, Rpl27, Rpl18a, Rpl3, Rpl35, Rpl31, Rpl13, Rpl23, Rpl26, Rpl21, Rpl36, Rplp0, Rpl7a, Rpl35a, Rpl41, Rpl10a, Rplp1, Rpl29) => L-Threonyl-tRNA(Thr)_Large 60S Ribosomal Subunit (Rattus norvegicus)_Small 40S Ribosomal Subunit (Rattus norvegicus)_mRNA (Rps18, Rack1, Rps28, Rps15a, Rps23, Rps13, Rps17, Rps15, Rps16, Rps27, Rps4x, Rps26, Rps24, Rps29, Rpsa, Rps14, Rps3, Fau, Rps11, Rps12, Rps5, Rps10, Rps20, Rps9, Rps3a, Rps7, Rps19, Rps25, Rps8, Rps2, Rps6, Rps21, Rpl6, Rpl14, Rplp2, Rpl22, Rpl27a, Rpl7, Rpl28, Rpl37a, Rpl15, Rpl34, Rpl11, Rpl32, Rpl13a, Uba52, Rpl8, Rpl37, Rpl12, Rpl23a, Rpl18, Rpl24, Rpl19, Rpl5, Rpl4, Rpl17, Rpl38, Rpl10, Rpl39, Rpl30, Rpl36a, Rpl9, Rpl27, Rpl18a, Rpl3, Rpl35, Rpl31, Rpl13, Rpl23, Rpl26, Rpl21, Rpl36, Rplp0, Rpl7a, Rpl35a, Rpl41, Rpl10a, Rplp1, Rpl29); in Cytoplasm

## Linked pathways
Threonine Biosynthesis via L-Threonine

## Proteins
40S ribosomal protein S7 (Rps7, P62083); 40S ribosomal protein S8 (Rps8, P62243); 40S ribosomal protein S6 (Rps6, P62755); 40S ribosomal protein S5 (Rps5, P24050); 40S ribosomal protein S12 (Rps12, P63324); 40S ribosomal protein S11 (Rps11, P62282); 40S ribosomal protein S10 (Rps10, P63326); 40S ribosomal protein S9 (Rps9, P29314); 40S ribosomal protein S2 (Rps2, P27952); 60S ribosomal protein L9 (Rpl9, P17077); 60S ribosomal protein L10a (Rpl10a, P62907); 60S ribosomal protein L8 (Rpl8, P62919); 60S ribosomal protein L7 (Rpl7, P05426); 60S ribosomal protein L12 (Rpl12, P23358); 40S ribosomal protein S4, X isoform (Rps4x, P62703); 60S ribosomal protein L11 (Rpl11, P62914); 40S ribosomal protein S3 (Rps3, P62909); 40S ribosomal protein S3a (Rps3a, P49242); 60S ribosomal protein L10 (Rpl10, Q6PDV7); 60S ribosomal protein L15 (Rpl15, P61314); 60S ribosomal protein L14 (Rpl14, Q63507); 60S ribosomal protein L13a (Rpl13a, P35427); 60S ribosomal protein L13 (Rpl13, P41123); Threonine--tRNA ligase, cytoplasmic (Tars1, Q5XHY5); 60S ribosomal protein L19 (Rpl19, P84100); 60S ribosomal protein L17 (Rpl17, P24049); 60S ribosomal protein L18 (Rpl18, P12001); 60S ribosomal protein L18a (Rpl18a, P62718); 60S ribosomal protein L36a (Rpl36a, P83883); 40S ribosomal protein S29 (Rps29, P62275); 60S ribosomal protein L37a (Rpl37a, D4AAZ6); 40S ribosomal protein SA (Rpsa, P38983); 60S ribosomal protein L36 (Rpl36, P39032); 40S ribosomal protein S30 (Fau, P62864); 40S ribosomal protein S28 (Rps28, P62859); 60S ribosomal protein L39 (Rpl39, P62893); 60S ribosomal protein L38 (Rpl38, P63174); Ubiquitin-60S ribosomal protein L40 (Uba52, P62986); 60S ribosomal protein L37 (Rpl37, P61928); Receptor of activated protein C kinase 1 (Rack1, P63245); 60S acidic ribosomal protein P1 (Rplp1, P19944); 60S ribosomal protein L4 (Rpl4, P50878); 60S ribosomal protein L3 (Rpl3, P21531); 60S acidic ribosomal protein P2 (Rplp2, P02401); 60S ribosomal protein L41 (Rpl41, P62948); 60S acidic ribosomal protein P0 (Rplp0, P19945); 60S ribosomal protein L7a (Rpl7a, P62425); 60S ribosomal protein L6 (Rpl6, P21533); 60S ribosomal protein L5 (Rpl5, P09895); 60S ribosomal protein L23 (Rpl23, P62832); 60S ribosomal protein L23a (Rpl23a, P62752); 40S ribosomal protein S15a (Rps15a, P62246); 60S ribosomal protein L21 (Rpl21, P20280); 40S ribosomal protein S13 (Rps13, P62278); 40S ribosomal protein S15 (Rps15, P62845); 60S ribosomal protein L22 (Rpl22, P47198); 40S ribosomal protein S14 (Rps14, P13471); 60S ribosomal protein L27 (Rpl27, P61354); 60S ribosomal protein L27a (Rpl27a, P18445); 40S ribosomal protein S19 (Rps19, P17074); 60S ribosomal protein L24 (Rpl24, P83732); 40S ribosomal protein S16 (Rps16, P62250); 40S ribosomal protein S18 (Rps18, P62271); 60S ribosomal protein L26 (Rpl26, P12749); 40S ribosomal protein S17 (Rps17, P04644); 60S ribosomal protein L30 (Rpl30, P62890); 40S ribosomal protein S24 (Rps24, P62850); 60S ribosomal protein L28 (Rpl28, P17702); 40S ribosomal protein S21 (Rps21, P05765); 40S ribosomal protein S20 (Rps20, P60868); 40S ribosomal protein S23 (Rps23, P62268); 60S ribosomal protein L29 (Rpl29, P25886); 60S ribosomal protein L35 (Rpl35, P17078); 60S ribosomal protein L32 (Rpl32, P62912); 60S ribosomal protein L31 (Rpl31, P62902); 40S ribosomal protein S25 (Rps25, P62853); 60S ribosomal protein L35a (Rpl35a, P04646); 40S ribosomal protein S27 (Rps27, Q71TY3); 60S ribosomal protein L34 (Rpl34, P11250); 40S ribosomal protein S26 (Rps26, P62856)

## Metabolites
Adenosine monophosphate; Adenosine triphosphate; L-Threonine; Pyrophosphate

## References
PMID 15489334, PMID 22673903, PMID 1520347, PMID 6355773, PMID 7575549, PMID 15684048, PMID 3624282, PMID 3117543, PMID 8828793, PMID 398910, PMID 2748341, PMID 3624274, PMID 7654221, PMID 1610349, PMID 2227441, PMID 8607874, PMID 8780716

Pathway: Protein Synthesis: Threonine (SMP0119478, PW120701)